Xylene degradation - Candidatus Nitrohelix vancouverensis
KEGG pathway nva00622
Organism: Candidatus Nitrohelix vancouverensis (Prokaryotes > Bacteria > Nitrospinota > Nitrohelix)
Genes are placed on KEGG's reference pathway by orthology. The organism may not use every step.
Only part of this genome's gene assignments is listed here.
Class: Metabolism > Xenobiotics biodegradation and metabolism

## Reactions
- 4-Hydroxy-2-oxopentanoate => Pyruvate + Acetaldehyde. Acetaldehyde + Pyruvate <=> 4-Hydroxy-2-oxopentanoate (R00750, EC 4.1.3.39). Catalysed by 4-hydroxy 2-oxovalerate aldolase: G3M78_10930.
